Organism: Digitaria exilis
Source: MapMan bin assignment (PLAZA 5.0)

Genes assigned to this bin (5):
Dexi2A01G0037660, Dexi2B01G0036680, Dexi7A01G0004680, Dexi7B01G0005550, DexiUA01G0024150

MapMan bin: Cellular respiration > tricarboxylic acid cycle > 2-oxoglutarate dehydrogenase complex > component E1
Identifier: 2.3.4.1
Parent bin: Cellular respiration > tricarboxylic acid cycle > 2-oxoglutarate dehydrogenase complex
